Pathway: mRNA surveillance pathway - Sulfuracidifex tepidarius
KEGG pathway step03015
Organism: Sulfuracidifex tepidarius (Prokaryotes > Archaea > Thermoproteota > Sulfuracidifex)
The steps and any description are KEGG's general ones. This genome's genes are matched to them by orthology.
Class: Genetic Information Processing > Translation

The mRNA surveillance pathway is a quality control mechanism that detects and degrades abnormal mRNAs. These pathways include nonsense-mediated mRNA decay (NMD), nonstop mRNA decay (NSD), and no-go decay (NGD). NMD is a mechanism that eliminates mRNAs containing premature translation-termination codons (PTCs). In vertebrates, PTCs trigger efficient NMD when located upstream of an exon junction complex (EJC). Upf3, together with Upf1 and Upf2, may signal the presence of the PTC to the 5'end of the transcript, resulting in decapping and rapid exonucleolytic digestion of the mRNA. In the NSD pathway, which targets mRNAs lacking termination codons, the ribosome is believed to translate through the 3' untranslated region and stall at the end of the poly(A) tail. NSD involves an eRF3-like protein, Ski7p, which is hypothesized to bind the empty A site of the ribosome and recruit the exosome to degrade the mRNA from the 3' end. NGD targets mRNAs with stalls in translation elongation for endonucleolytic cleavage in a process involving the Dom34 and Hbs1 proteins.

Genes:
- IC006_2725: Peptide chain release factor subunit 1 [K03265]
- IC006_1959: Peptide chain release factor subunit 1 [K06965]
